# RNA processing > RNA surveillance > exosome complex > EXO9 core complex > component CSL4

Organism: Daucus carota
Source: MapMan bin assignment (PLAZA 5.0)

Genes assigned to this bin (1):
- DCAR_005521

Identifier: 16.4.1.1.8
Parent bin: RNA processing > RNA surveillance > exosome complex > EXO9 core complex
